Pathway: Tryptophan metabolism - Microbacterium paludicola
KEGG pathway mpal00380
Organism: Microbacterium paludicola (Prokaryotes > Bacteria > Actinomycetota > Microbacterium)
Projected from a reference pathway through KEGG orthologs, so not all of it need apply to this organism.
Class: Metabolism > Amino acid metabolism

[Reactions]
* 3-Hydroxyanthranilate => Cinnavalininate. 2 3-Hydroxyanthranilate + 4 Oxygen <=> Cinnavalininate + 2 Superoxide + 2 Hydrogen peroxide + 2 H+ (R02670, EC 1.11.1.21, 1.11.1.6). Catalysed by catalase: BO218_00410; catalase-peroxidase: BO218_15125.
* Indole-3-acetaldehyde => Indole-3-acetate. Indole-3-acetaldehyde + NAD+ + H2O <=> Indole-3-acetate + NADH + H+ (R02678, EC 1.2.1.3). Catalysed by aldehyde dehydrogenase (NAD+): BO218_05555.
* (Indol-3-yl)acetamide => Indole-3-acetate. (Indol-3-yl)acetamide + H2O <=> Indole-3-acetate + Ammonia (R03096, EC 3.5.1.4). Catalysed by amidase: BO218_09315, BO218_10135.
* 2-Oxoadipate => Glutaryl-CoA. 2-Oxoadipate + CoA + NAD+ <=> Glutaryl-CoA + CO2 + NADH + H+ (R01933, EC 1.2.1.-). Catalysed by dihydrolipoyl dehydrogenase: BO218_04655, BO218_05415.
* Glutaryl-CoA => Crotonoyl-CoA. Glutaryl-CoA + Electron-transferring flavoprotein <=> Crotonoyl-CoA + Reduced electron-transferring flavoprotein + CO2 (R02488, EC 1.3.8.6). Catalysed by glutaryl-CoA dehydrogenase: BO218_14345.
* Crotonoyl-CoA => (S)-3-Hydroxybutanoyl-CoA. (S)-3-Hydroxybutanoyl-CoA <=> Crotonoyl-CoA + H2O (R03026, EC 4.2.1.17). Catalysed by enoyl-CoA hydratase: BO218_08595.
* Acetoacetyl-CoA => Acetyl-CoA. 2 Acetyl-CoA <=> CoA + Acetoacetyl-CoA (R00238, EC 2.3.1.9). Catalysed by acetyl-CoA C-acetyltransferase: BO218_03960.
* 5-Hydroxyindoleacetaldehyde => 5-Hydroxyindoleacetate. 5-Hydroxyindoleacetaldehyde + NAD+ + H2O <=> 5-Hydroxyindoleacetate + H+ + NADH (R04903, EC 1.2.1.3). Catalysed by aldehyde dehydrogenase (NAD+): BO218_05555.
